Organism: Populus trichocarpa
Source: MapMan bin assignment (PLAZA 5.0)

Genes assigned to this bin (11):
LOC7483530, LOC7473043, LOC18094760, LOC18099288, LOC7462944, LOC7497041, LOC7458977, LOC7473167, LOC18100089, LOC7471544, LOC7475068

MapMan bin: Solute transport > carrier-mediated transport > TOC superfamily > transport protein (TSUP)
Identifier: 24.2.6.2
Parent bin: Solute transport > carrier-mediated transport > TOC superfamily
